Pathway: Methane metabolism - Acidovorax ebreus
KEGG pathway dia00680
Organism: Acidovorax ebreus (Prokaryotes > Bacteria > Betaproteobacteria > Diaphorobacter)
Projected from a reference pathway through KEGG orthologs, so not all of it need apply to this organism.
Class: Metabolism > Energy metabolism

Serine biosynthesis, glycerate-3P => serine (module M00020, complete in this genome):
1) 3-Phospho-D-glycerate => 3-Phosphonooxypyruvate. 3-Phospho-D-glycerate + NAD+ <=> 3-Phosphonooxypyruvate + NADH + H+ (R01513, EC 1.1.1.95). Catalysed by D-3-phosphoglycerate dehydrogenase / 2-oxoglutarate reductase: Dtpsy_0792, Dtpsy_1729.
2) 3-Phosphonooxypyruvate => O-Phospho-L-serine. O-Phospho-L-serine + 2-Oxoglutarate <=> 3-Phosphonooxypyruvate + L-Glutamate (R04173, EC 2.6.1.52). Catalysed by phosphoserine aminotransferase: Dtpsy_1395.
3) O-Phospho-L-serine => L-Serine. O-Phospho-L-serine + H2O <=> L-Serine + Orthophosphate (R00582, EC 3.1.3.3). Catalysed by phosphoserine phosphatase: Dtpsy_2506.

Formaldehyde assimilation, serine pathway (module M00346, partly present):
1) Glycine => L-Serine. 5,10-Methylenetetrahydrofolate + Glycine + H2O <=> Tetrahydrofolate + L-Serine (R00945, EC 2.1.2.1). Catalysed by glycine hydroxymethyltransferase: Dtpsy_2044.
2) L-Serine => Hydroxypyruvate. L-Serine + Glyoxylate <=> Hydroxypyruvate + Glycine (R00588, EC 2.6.1.45). Catalysed by alanine-glyoxylate transaminase / serine-glyoxylate transaminase / serine-pyruvate transaminase: Dtpsy_0414.
3) Hydroxypyruvate => D-Glycerate. Reaction R01388. No gene is listed for this step.
4) D-Glycerate => 2-Phospho-D-glycerate. D-Glycerate + ATP <=> 2-Phospho-D-glycerate + ADP (R08572, EC 2.7.1.165). Catalysed by glycerate 2-kinase: Dtpsy_1042.
5) 2-Phospho-D-glycerate <=> Phosphoenolpyruvate. 2-Phospho-D-glycerate <=> Phosphoenolpyruvate + H2O (R00658, EC 4.2.1.11). Catalysed by enolase 1/2/3: Dtpsy_0912.
6) Phosphoenolpyruvate => Oxaloacetate. Orthophosphate + Oxaloacetate <=> H2O + Phosphoenolpyruvate + CO2 (R00345, EC 4.1.1.31). Catalysed by phosphoenolpyruvate carboxylase: Dtpsy_2376.
7) Oxaloacetate => (S)-Malate. (S)-Malate + NAD+ <=> Oxaloacetate + NADH + H+ (R00342, EC 1.1.1.37). Catalysed by malate dehydrogenase: Dtpsy_2281.
8) (S)-Malate => L-Malyl-CoA. Reaction R01256. No gene is listed for this step.
9) L-Malyl-CoA => Glyoxylate. Reaction R00473. No gene is listed for this step.
10) Glyoxylate => Glycine. Reaction R00588 (Dtpsy_0414), as in step 2 of module M00346.

Formaldehyde assimilation, xylulose monophosphate pathway (module M00344, partly present):
1) Formaldehyde => Glycerone. Reaction R01440. No gene is listed for this step.
2) Glycerone => Glycerone phosphate. Reaction R01011. No gene is listed for this step.
3) Glycerone phosphate <=> D-Fructose 1,6-bisphosphate. D-Fructose 1,6-bisphosphate <=> Glycerone phosphate + D-Glyceraldehyde 3-phosphate (R01068, EC 4.1.2.13). Catalysed by fructose-bisphosphate aldolase, class II: Dtpsy_3304.
4) D-Fructose 1,6-bisphosphate => D-Fructose 6-phosphate. D-Fructose 1,6-bisphosphate + H2O <=> D-Fructose 6-phosphate + Orthophosphate (R00762, EC 3.1.3.11). Catalysed by fructose-1,6-bisphosphatase I: Dtpsy_2250.

Further reactions:
- Acetate <=> Acetyl phosphate. ATP + Acetate <=> ADP + Acetyl phosphate (R00315, EC 2.7.2.1). Catalysed by acetate kinase: Dtpsy_1295.
- Acetyl phosphate <=> Acetyl-CoA. Acetyl-CoA + Orthophosphate <=> CoA + Acetyl phosphate (R00230, EC 2.3.1.8). Catalysed by phosphate acetyltransferase: Dtpsy_1312.
- Acetate <=> Acetyl-CoA. ATP + Acetate + CoA <=> AMP + Diphosphate + Acetyl-CoA (R00235, EC 6.2.1.1). Catalysed by acetyl-CoA synthetase: Dtpsy_0983.
- (2R)-3-Sulfolactate => 3-Sulfopyruvate. (2R)-3-Sulfolactate + NAD+ <=> 3-Sulfopyruvate + NADH + H+ (R07136, EC 1.1.1.37). Catalysed by malate dehydrogenase: Dtpsy_2281.
- D-Fructose 6-phosphate => D-Fructose 1,6-bisphosphate. ATP + D-Fructose 6-phosphate <=> ADP + D-Fructose 1,6-bisphosphate (R00756, EC 2.7.1.11). Catalysed by ATP-dependent phosphofructokinase / diphosphate-dependent phosphofructokinase: Dtpsy_2613.
- L-Serine => 5,10-Methylenetetrahydromethanopterin. L-Serine + 5,6,7,8-Tetrahydromethanopterin <=> 5,10-Methylenetetrahydromethanopterin + Glycine + H2O (R09099, EC 2.1.2.1). Catalysed by glycine hydroxymethyltransferase: Dtpsy_2044.
- 2-Phospho-D-glycerate <=> 3-Phospho-D-glycerate (R01518, EC 5.4.2.11). Catalysed by 2,3-bisphosphoglycerate-dependent phosphoglycerate mutase: Dtpsy_2828; 2,3-bisphosphoglycerate-dependent phosphoglycerate mutase: Dtpsy_0502.
- Formate => CO2. Formate + NAD+ <=> H+ + CO2 + NADH (R00519, EC 1.17.1.9). Catalysed by formate dehydrogenase major subunit: Dtpsy_2791, Dtpsy_2797; formate dehydrogenase iron-sulfur subunit: Dtpsy_2790; formate dehydrogenase subunit gamma: Dtpsy_2788; formate dehydrogenase beta subunit: Dtpsy_2798.
- Pyruvate => Phosphoenolpyruvate. ATP + Pyruvate + H2O <=> AMP + Phosphoenolpyruvate + Orthophosphate (R00199, EC 2.7.9.2). Catalysed by pyruvate, water dikinase: Dtpsy_2366.
- S-(Hydroxymethyl)glutathione => S-Formylglutathione. S-(Hydroxymethyl)glutathione + NAD+ <=> S-Formylglutathione + NADH + H+ (R06983, EC 1.1.1.284). Catalysed by S-(hydroxymethyl)glutathione dehydrogenase / alcohol dehydrogenase: Dtpsy_2290.
- S-Formylglutathione => Formate. S-Formylglutathione + H2O <=> Formate + Glutathione (R00527, EC 3.1.2.12). Catalysed by S-formylglutathione hydrolase: Dtpsy_2291.

Modules complete in this genome:
- Serine biosynthesis, glycerate-3P => serine (M00020)
